Organism: Oryza officinalis

Inferred computationally, by protein orthology, from the curated rice pathway; names of forms and residue numbers follow that pathway's proteins.

Steps, following the curated links (steps without a link are placed after those that make their inputs):

Reaction 1: Expression of Hd1 under short day photoperiod
Outputs: Homologues of Hd1
Takes place in: nucleoplasm
Where:
  Homologues of Hd1 = any of OfLcomp936_c0_seq1, OfLcomp9153_c0_seq1, OfLcomp1597_c0_seq1, OfLcomp9153_c0_seq2, OfLcomp936_c0_seq3, OfLcomp67331_c0_seq2, OfLcomp936_c0_seq2, OfLcomp9521_c0_seq1
Next: step 2

Reaction 2: Expression of Ghd8 under short day photoperiod
Outputs: Homologues of Ghd8
Takes place in: nucleoplasm
Positive regulators: Homologues of Hd1
Where:
  Homologues of Ghd8 = any of OfLcomp1965_c0_seq2, OfLcomp55986_c0_seq1, OfLcomp1965_c0_seq1

Reaction 3: Expression of Hd3a under short day photoperiod
Outputs: Homologues of Hd3a
Takes place in: nucleoplasm
Positive regulators: Hd1:HAL3
Negative regulators: Homologues of Hd1 | Ehd1:RR1 heterodimer
Where:
  Homologues of Hd3a = any of OfLcomp11947_c0_seq2, OfLcomp63557_c0_seq1, OfLcomp121889_c0_seq1, OfLcomp17513_c0_seq9
  Hd1:HAL3 = complex of Homologues of HAL3, Homologues of Hd1
  Homologues of HAL3 = any of OfLcomp143197_c0_seq1, OfLcomp14694_c0_seq1, OfLcomp481387_c0_seq1
  Ehd1:RR1 heterodimer = complex of Homologues of Phosphorylated Ehd1 at Asp-63, Ghost homologue of Phosphorylated RR1 at Asp-63
  Homologues of Phosphorylated Ehd1 at Asp-63 = any of phospho-OfLcomp15681_c0_seq3, phospho-OfLcomp9420_c0_seq4, phospho-OfLcomp9420_c0_seq2, phospho-OfLcomp193313_c0_seq1, phospho-OfLcomp9420_c0_seq1, phospho-OfLcomp9420_c0_seq3, phospho-OfLcomp5075_c0_seq1, phospho-OfLcomp15681_c0_seq4, phospho-OfLcomp5075_c0_seq2
  phospho-OfLcomp15681_c0_seq3: with phosphorylated residue
  phospho-OfLcomp9420_c0_seq4: with phosphorylated residue
  phospho-OfLcomp9420_c0_seq2: with phosphorylated residue
  phospho-OfLcomp193313_c0_seq1: with phosphorylated residue
  phospho-OfLcomp9420_c0_seq1: with phosphorylated residue
  phospho-OfLcomp9420_c0_seq3: with phosphorylated residue
  phospho-OfLcomp5075_c0_seq1: with phosphorylated residue
  phospho-OfLcomp15681_c0_seq4: with phosphorylated residue
  phospho-OfLcomp5075_c0_seq2: with phosphorylated residue

Reaction 4: Expression of MADS51 under short day photoperiod
Outputs: Homologues of MADS51
Takes place in: nucleoplasm
Where:
  Homologues of MADS51 = any of OfLcomp230755_c0_seq1, OfLcomp4571_c0_seq1, OfLcomp34098_c0_seq3, OfLcomp237616_c0_seq1, OfLcomp34098_c0_seq2, OfLcomp60035_c0_seq1, OfLcomp84409_c0_seq1, OfLcomp42681_c0_seq3, OfLcomp75352_c0_seq1, OfLcomp169874_c0_seq1

Reaction 5: Expression of MADS50 (ABA-independent)
Outputs: Homologues of MADS50
Takes place in: nucleoplasm
Where:
  Homologues of MADS50 = any of OfLcomp1009_c0_seq6, OfLcomp6576_c0_seq4, OfLcomp1009_c0_seq2, OfLcomp105624_c0_seq1, OfLcomp8371_c0_seq2, OfLcomp1009_c0_seq7, OfLcomp1009_c0_seq5, OfLcomp1009_c0_seq8, OfLcomp6576_c0_seq5, OfLcomp1009_c0_seq1, OfLcomp8371_c0_seq1, OfLcomp1009_c0_seq3, OfLcomp25955_c0_seq1, OfLcomp1009_c0_seq4, OfLcomp25955_c0_seq2

Reaction 6: Expression of Ehd1 under short day photoperiod
Outputs: Homologues of Ehd1
Takes place in: nucleoplasm
Positive regulators: Homologues of MADS50 | Homologues of Ghd8 | Homologues of MADS51 | Homologues of Ehd3 | Homologues of Ehd2
Where:
  Homologues of Ehd1 = any of OfLcomp15681_c0_seq3, OfLcomp9420_c0_seq4, OfLcomp9420_c0_seq2, OfLcomp193313_c0_seq1, OfLcomp9420_c0_seq1, OfLcomp9420_c0_seq3, OfLcomp5075_c0_seq1, OfLcomp15681_c0_seq4, OfLcomp5075_c0_seq2
  Homologues of Ehd3 = any of OfLcomp27093_c0_seq1, OfLcomp35341_c0_seq1
  Homologues of Ehd2 = any of OfLcomp84852_c0_seq1, OfLcomp364321_c0_seq1, OfLcomp265264_c0_seq1, OfLcomp98314_c0_seq1

Reaction 7: Phosphorylation of Ehd1
Homologues of Ehd1 + ATP → Homologues of Phosphorylated Ehd1 at Asp-63 + ADP
Takes place in: nucleoplasm

Reaction 8: Homodimerization of phosphorylated Ehd1
2 Homologues of Phosphorylated Ehd1 at Asp-63 → Ehd1 homodimer
Takes place in: nucleoplasm
Where:
  Ehd1 homodimer = complex of 2 Homologues of Phosphorylated Ehd1 at Asp-63

Reaction 9: Expression of RFT1 under short day photoperiod
Outputs: Homologues of Hd3a
Takes place in: nucleoplasm
Positive regulators: Ehd1 homodimer

Genes (58): OfLcomp1009_c0_seq1, OfLcomp1009_c0_seq2, OfLcomp1009_c0_seq3, OfLcomp1009_c0_seq4, OfLcomp1009_c0_seq5, OfLcomp1009_c0_seq6, OfLcomp1009_c0_seq7, OfLcomp1009_c0_seq8, OfLcomp105624_c0_seq1, OfLcomp11947_c0_seq2, OfLcomp121889_c0_seq1, OfLcomp143197_c0_seq1, OfLcomp14694_c0_seq1, OfLcomp15681_c0_seq3, OfLcomp15681_c0_seq4, OfLcomp1597_c0_seq1, OfLcomp169874_c0_seq1, OfLcomp17513_c0_seq9, OfLcomp193313_c0_seq1, OfLcomp1965_c0_seq1, OfLcomp1965_c0_seq2, OfLcomp230755_c0_seq1, OfLcomp237616_c0_seq1, OfLcomp25955_c0_seq1, OfLcomp25955_c0_seq2, OfLcomp265264_c0_seq1, OfLcomp27093_c0_seq1, OfLcomp34098_c0_seq2, OfLcomp34098_c0_seq3, OfLcomp35341_c0_seq1, OfLcomp364321_c0_seq1, OfLcomp42681_c0_seq3, OfLcomp4571_c0_seq1, OfLcomp481387_c0_seq1, OfLcomp5075_c0_seq1, OfLcomp5075_c0_seq2, OfLcomp55986_c0_seq1, OfLcomp60035_c0_seq1, OfLcomp63557_c0_seq1, OfLcomp6576_c0_seq4, OfLcomp6576_c0_seq5, OfLcomp67331_c0_seq2, OfLcomp75352_c0_seq1, OfLcomp8371_c0_seq1, OfLcomp8371_c0_seq2, OfLcomp84409_c0_seq1, OfLcomp84852_c0_seq1, OfLcomp9153_c0_seq1, OfLcomp9153_c0_seq2, OfLcomp936_c0_seq1, OfLcomp936_c0_seq2, OfLcomp936_c0_seq3, OfLcomp9420_c0_seq1, OfLcomp9420_c0_seq2, OfLcomp9420_c0_seq3, OfLcomp9420_c0_seq4, OfLcomp9521_c0_seq1, OfLcomp98314_c0_seq1

These steps make up the pathway: Short day regulated expression of florigens
Plant Reactome R-OOF-8934108; GO: inflorescence development (GO:0010229)

Parent pathway: Inflorescence development